Pathway: Cationic antimicrobial peptide (CAMP) resistance - Candidatus Thiothrix sulfatifontis
KEGG pathway tsj01503
Organism: Candidatus Thiothrix sulfatifontis (Prokaryotes > Bacteria > other Gammaproteobacteria > Thiothrix)
Derived from the reference map by orthology, which does not show that the pathway is active here.
Only part of this genome's gene assignments is listed here.
Class: Human Diseases > Drug resistance: antimicrobial

Cationic antimicrobial peptides (CAMPs) play an important role in host defense against microbial infection and are key components of the innate immune response. These are found among all classes of life ranging from prokaryotes to humans. In addition to the natural peptides, thousands of synthetic variants have been produced. CAMPs weaken the integrity of the bacterial inner and outer membranes and subsequently kill bacterial cells. On the other hand, bacteria have developed a number of mechanisms against CAMPs. These resistance mechanisms include decreased affinity to CAMPs by substitution of anionic cell surface constituents with cationic molecules; biosynthesis and crosslinking of cell envelope components; external trapping mechanisms that bind or neutralize the CAMPs by direct secretion of proteins, or the release of CAMPs binding molecules from the host cell surface; membrane efflux pumps; and production of peptidases.

[Interactions and regulation (reference wiring, genes placed by orthology)]
* C18G peptide activates L3K52_16095 [phoQ].
* L3K52_11910 [acrA] binds L3K52_09635 [acrB].
* lpxA activates KDO2-lipid A.

[Genes]
* lpxA (L3K52_16245): UDP-N-acetylglucosamine acyltransferase [K00677; EC 2.3.1.129]
* L3K52_11910: efflux RND transporter periplasmic adaptor subunit [K03585]
* L3K52_16095: ATP-binding protein [K07637; EC 2.7.13.3]
* L3K52_09635: efflux RND transporter permease subunit [K18138]
